Organism: Ferroplasma acidarmanus Fer1. Proteins placed by automatic annotation (unreviewed entries).

Sub-pathway: spermidine from putrescine
Step 1 of 1: spermidine synthase (EC 2.5.1.16). Genes: speE (FACI_IFERC00001G1105, S0ASL8)
  S-adenosyl 3-(methylsulfanyl)propylamine + putrescine = S-methyl-5'-thioadenosine + spermidine + H(+) [RHEA:12721]

Pathway: spermidine biosynthesis (amine and polyamine biosynthesis) in Ferroplasma acidarmanus Fer1.
